Pinene, camphor and geraniol degradation - Pseudomonas piscis
KEGG pathway ppii00907
Organism: Pseudomonas piscis (Prokaryotes > Bacteria > other Gammaproteobacteria > Pseudomonas)
The steps and any description are KEGG's general ones. This genome's genes are matched to them by orthology.
Class: Metabolism > Metabolism of terpenoids and polyketides

[Reactions]
* Geranoyl-CoA => 3-(4-Methylpent-3-en-1-yl)pent-2-enedioyl-CoA. ATP + Geranoyl-CoA + HCO3- <=> ADP + Orthophosphate + 3-(4-Methylpent-3-en-1-yl)pent-2-enedioyl-CoA (R03494, EC 6.4.1.5). Catalysed by geranyl-CoA carboxylase alpha subunit: QL104_21740; geranyl-CoA carboxylase beta subunit: atuC (QL104_21725).
* 3-(4-Methylpent-3-en-1-yl)pent-2-enedioyl-CoA => 3-Hydroxy-3-(4-methylpent-3-en-1-yl)glutaryl-CoA. 3-Hydroxy-3-(4-methylpent-3-en-1-yl)glutaryl-CoA <=> 3-(4-Methylpent-3-en-1-yl)pent-2-enedioyl-CoA + H2O (R03493, EC 4.2.1.57). Catalysed by isohexenylglutaconyl-CoA hydratase: QL104_21735.
* 3-Hydroxy-3-(4-methylpent-3-en-1-yl)glutaryl-CoA => 7-Methyl-3-oxo-6-octenoyl-CoA. 3-Hydroxy-3-(4-methylpent-3-en-1-yl)glutaryl-CoA <=> 7-Methyl-3-oxo-6-octenoyl-CoA + Acetate (R08090, EC 4.1.3.4). Catalysed by hydroxymethylglutaryl-CoA lyase: QL104_20615.
* 7-Methyl-3-oxo-6-octenoyl-CoA => 5-Methylhex-4-enoyl-CoA. 7-Methyl-3-oxo-6-octenoyl-CoA + CoA <=> 5-Methylhex-4-enoyl-CoA + Acetyl-CoA (R08091, EC 2.3.1.16). Catalysed by acetyl-CoA acyltransferase: fadA (QL104_10240), QL104_22465.
* (2E)-5-Methylhexa-2,4-dienoyl-CoA => 3-Hydroxy-5-methylhex-4-enoyl-CoA. (2E)-5-Methylhexa-2,4-dienoyl-CoA + H2O <=> 3-Hydroxy-5-methylhex-4-enoyl-CoA (R08093, EC 4.2.1.17). Catalysed by enoyl-CoA hydratase: QL104_16140; 3-hydroxyacyl-CoA dehydrogenase / enoyl-CoA hydratase / 3-hydroxybutyryl-CoA epimerase: QL104_09620; 3-hydroxyacyl-CoA dehydrogenase / enoyl-CoA hydratase / 3-hydroxybutyryl-CoA epimerase / enoyl-CoA isomerase: fadB (QL104_10235).
* 3-Hydroxy-5-methylhex-4-enoyl-CoA => 5-Methyl-3-oxo-4-hexenoyl-CoA. 3-Hydroxy-5-methylhex-4-enoyl-CoA + NAD+ <=> 5-Methyl-3-oxo-4-hexenoyl-CoA + NADH + H+ (R08094, EC 1.1.1.35). Catalysed by 3-hydroxyacyl-CoA dehydrogenase / enoyl-CoA hydratase / 3-hydroxybutyryl-CoA epimerase: QL104_09620; 3-hydroxyacyl-CoA dehydrogenase / enoyl-CoA hydratase / 3-hydroxybutyryl-CoA epimerase / enoyl-CoA isomerase: fadB.
* 5-Methyl-3-oxo-4-hexenoyl-CoA => 3-Methylcrotonyl-CoA. 5-Methyl-3-oxo-4-hexenoyl-CoA + CoA <=> 3-Methylcrotonyl-CoA + Acetyl-CoA (R08095, EC 2.3.1.16). Catalysed by acetyl-CoA acyltransferase: fadA, QL104_22465.
* cis-2-Methyl-5-isopropylhexa-2,5-dienoyl-CoA => 3-Hydroxy-2,6-dimethyl-5-methylene-heptanoyl-CoA. cis-2-Methyl-5-isopropylhexa-2,5-dienoyl-CoA + H2O <=> 3-Hydroxy-2,6-dimethyl-5-methylene-heptanoyl-CoA (R06411, EC 4.2.1.17). Catalysed by enoyl-CoA hydratase: QL104_16140; 3-hydroxyacyl-CoA dehydrogenase / enoyl-CoA hydratase / 3-hydroxybutyryl-CoA epimerase: QL104_09620; 3-hydroxyacyl-CoA dehydrogenase / enoyl-CoA hydratase / 3-hydroxybutyryl-CoA epimerase / enoyl-CoA isomerase: fadB.
* trans-2-Methyl-5-isopropylhexa-2,5-dienoyl-CoA => 3-Hydroxy-2,6-dimethyl-5-methylene-heptanoyl-CoA. trans-2-Methyl-5-isopropylhexa-2,5-dienoyl-CoA + H2O <=> 3-Hydroxy-2,6-dimethyl-5-methylene-heptanoyl-CoA (R06412, EC 4.2.1.17). Catalysed by enoyl-CoA hydratase: QL104_16140; 3-hydroxyacyl-CoA dehydrogenase / enoyl-CoA hydratase / 3-hydroxybutyryl-CoA epimerase: QL104_09620; 3-hydroxyacyl-CoA dehydrogenase / enoyl-CoA hydratase / 3-hydroxybutyryl-CoA epimerase / enoyl-CoA isomerase: fadB.
* Links (R)-(+)-Citronellal and Citronellate. (R)-(+)-Citronellal + NAD+ + H2O <=> Citronellate + NADH + H+ (R08087, EC 1.2.1.-). Catalysed by citronellol/citronellal dehydrogenase: QL104_21720.
* Citronellate => Citronellyl-CoA. Citronellate + CoA + ATP <=> Citronellyl-CoA + AMP + Diphosphate (R08088, EC 6.2.1.-). Catalysed by citronellyl-CoA synthetase: QL104_22535.
* Citronellyl-CoA => Geranoyl-CoA. Citronellyl-CoA + Acceptor <=> Geranoyl-CoA + Reduced acceptor (R08089, EC 1.3.99.-). Catalysed by citronellyl-CoA dehydrogenase: atuD (QL104_21730).
* Links (S)-(-)-Citronellal and Citronellate. (S)-(-)-Citronellal + NAD+ + H2O <=> Citronellate + NADH + H+ (R08096, EC 1.2.1.-). Catalysed by citronellol/citronellal dehydrogenase: QL104_21720.
* Links beta-Citronellol and (R)-(+)-Citronellal. beta-Citronellol + NAD+ <=> (R)-(+)-Citronellal + NADH + H+ (R10125, EC 1.1.1.-). Catalysed by citronellol/citronellal dehydrogenase: QL104_21720.
* Links (-)-Citronellol and (S)-(-)-Citronellal. (-)-Citronellol + NAD+ <=> (S)-(-)-Citronellal + NADH + H+ (R10126, EC 1.1.1.-). Catalysed by citronellol/citronellal dehydrogenase: QL104_21720.
